Protein modification > lipidation > glycophosphatidylinositol (GPI) anchor addition > GPI pre-assembly > phosphoethanolamine transferase-I (PIG-N)
Carpinus fangiana, MapMan bin assignment (PLAZA 5.0)

Identifier: 18.3.4.1.6
Parent bin: Protein modification > lipidation > glycophosphatidylinositol (GPI) anchor addition > GPI pre-assembly

Genes assigned to this bin (2):
- Cfa007465
- Cfa024795
